Organism: Halorubrum salipaludis. Proteins placed by automatic annotation (unreviewed entries).

Member: coenzyme F420-0:L-glutamate ligase (EC 6.3.2.31); coenzyme F420-1:gamma-L-glutamate ligase (EC 6.3.2.34). Genes: cofE (CK500_13305, A0A2A2FD76)
  oxidized coenzyme F420-0 + GTP + L-glutamate = oxidized coenzyme F420-1 + GDP + phosphate + H(+) [RHEA:30555]
  oxidized coenzyme F420-1 + GTP + L-glutamate = oxidized coenzyme F420-2 + GDP + phosphate + H(+) [RHEA:30523]
Member: 2-phospho-L-lactate guanylyltransferase (EC 2.7.7.68). Genes: cofC (CK500_14220, A0A2A2FDK4)
  (2S)-2-phospholactate + GTP + H(+) = (2S)-lactyl-2-diphospho-5'-guanosine + diphosphate [RHEA:63424]
Member: 2-phospho-L-lactate transferase (EC 2.7.8.28). Genes: cofD (CK500_16210, A0A2A2F2V5)
  (2S)-lactyl-2-diphospho-5'-guanosine + 7,8-didemethyl-8-hydroxy-5-deazariboflavin = oxidized coenzyme F420-0 + GMP + H(+) [RHEA:63444]
Other members. Genes: CK500_12575 (A0A2A2FBW8)

Pathway: coenzyme F420 biosynthesis (cofactor biosynthesis) in Halorubrum salipaludis.
